Glycogen biosynthesis in Olivibacter domesticus

Class: Glycan biosynthesis. Proteins placed by automatic annotation (unreviewed entries).

Member: starch synthase (EC 2.4.1.21). Genes: glgA (SAMN05661044_04909, A0A1H7XIM4)
  [(1->4)-alpha-D-glucosyl](n) + ADP-alpha-D-glucose = [(1->4)-alpha-D-glucosyl](n+1) + ADP + H(+) [RHEA:18189]
Other members. Genes: glgB (SAMN05661044_04908, A0A1H7XK82)
